1-deoxy-D-xylulose 5-phosphate biosynthesis in Flavobacterium chilense

Class: Metabolic intermediate biosynthesis. Proteins placed by automatic annotation (unreviewed entries).

Sub-pathway: 1-deoxy-D-xylulose 5-phosphate from D-glyceraldehyde 3-phosphate and pyruvate
Step 1 of 1: 1-deoxy-D-xylulose-5-phosphate synthase (EC 2.2.1.7). Genes: dxs (SAMN05444484_1106, A0A1M7LRQ2)
  D-glyceraldehyde 3-phosphate + pyruvate + H(+) = 1-deoxy-D-xylulose 5-phosphate + CO2 [RHEA:12605]
